# Cell cycle organisation > cytokinesis > phragmoplast microtubule organization

Organism: Coffea canephora
Source: MapMan bin assignment (PLAZA 5.0)

Cell cycle organisation > cytokinesis > phragmoplast microtubule organization > microtubule plus-end-tracking protein (EB1) (2):
- Cc04_g16970
- Cc07_g06430

Cell cycle organisation > cytokinesis > phragmoplast microtubule organization > Kinesin-12-regulating protein kinase (TIO) (1):
Cc02_g00380

Cell cycle organisation > cytokinesis > phragmoplast microtubule organization > protein kinase (RUK) (1):
- Cc03_g12380

Cell cycle organisation > cytokinesis > phragmoplast microtubule organization > microtubule-based motor protein (Kinesin-10) (1):
- Cc03_g05770

Cell cycle organisation > cytokinesis > phragmoplast microtubule organization > microtubule-associated protein (MAP65-3) (2):
Cc02_g36650, Cc02_g03890

Cell cycle organisation > cytokinesis > phragmoplast microtubule organization > microtubule-associated protein (MAP65-2) (1):
Cc05_g14320

Cell cycle organisation > cytokinesis > phragmoplast microtubule organization > phragmoplast integrity regulator (Kinesin-12) (3):
Cc03_g00290, Cc02_g18360, Cc01_g08000

Identifier: 13.4.3
Parent bin: Cell cycle organisation > cytokinesis
Child terms with annotated genes: Cell cycle organisation > cytokinesis > phragmoplast microtubule organization > microtubule plus-end-tracking protein (EB1) (2); Cell cycle organisation > cytokinesis > phragmoplast microtubule organization > Kinesin-12-regulating protein kinase (TIO) (1); Cell cycle organisation > cytokinesis > phragmoplast microtubule organization > protein kinase (RUK) (1); Cell cycle organisation > cytokinesis > phragmoplast microtubule organization > microtubule-based motor protein (Kinesin-10) (1); Cell cycle organisation > cytokinesis > phragmoplast microtubule organization > microtubule-associated protein (MAP65-3) (2); Cell cycle organisation > cytokinesis > phragmoplast microtubule organization > microtubule-associated protein (MAP65-2) (1); Cell cycle organisation > cytokinesis > phragmoplast microtubule organization > phragmoplast integrity regulator (Kinesin-12) (3)
